MapMan bin: External stimuli response > temperature > cold response > cold-responsive mRNA chaperone (CSD)
Species: Secale cereale
Database: MapMan bin assignment (PLAZA 5.0)
Identifier: 26.4.3.2
Parent bin: External stimuli response > temperature > cold response

Genes assigned to this bin (4):
GWHGASIY007049 GWHGASIY007050 GWHGASIY007068 GWHGASIY030834
